Organism: Cucumis sativus L.
Source: MapMan bin assignment (PLAZA 5.0)

Genes assigned to this bin (1):
- CsaV3_5G024780

MapMan bin: Protein biosynthesis > translation elongation > eEF5 poly-P/G elongation factor activity > regulatory eEF5 hypusination > deoxyhypusine synthase
Identifier: 17.5.3.2.1
Parent bin: Protein biosynthesis > translation elongation > eEF5 poly-P/G elongation factor activity > regulatory eEF5 hypusination
